Organism: Mixta theicola. Proteins placed by automatic annotation (unreviewed entries).

Member: 2-dehydro-3-deoxy-phosphogluconate aldolase (EC 4.1.2.14). Genes: COO59_18045 (A0A2K1Q5N7)
  2-dehydro-3-deoxy-6-phospho-D-gluconate = D-glyceraldehyde 3-phosphate + pyruvate [RHEA:17089]

Pathway: glyoxylate and dicarboxylate metabolism (carbohydrate metabolism) in Mixta theicola.
